Organism: Pseudomonas viridiflava ICMP 13104. Proteins placed by automatic annotation (unreviewed entries).

Member: phosphatidylglycerol--prolipoprotein diacylglyceryl transferase (EC 2.5.1.145). Genes: lgt (AO067_05720, A0A0W0H4U4)
  L-cysteinyl-[prolipoprotein] + a 1,2-diacyl-sn-glycero-3-phospho-(1'-sn-glycerol) = an S-1,2-diacyl-sn-glyceryl-L-cysteinyl-[prolipoprotein] + sn-glycerol 1-phosphate + H(+) [RHEA:56712]

Pathway: lipoprotein biosynthesis (diacylglyceryl transfer) (protein modification) in Pseudomonas viridiflava ICMP 13104.
